Pentose phosphate pathway in Pelecanoides urinatrix

Class: Carbohydrate degradation. Proteins placed by automatic annotation (unreviewed entries).

Sub-pathway: D-glyceraldehyde 3-phosphate and beta-D-fructose 6-phosphate from D-ribose 5-phosphate and D-xylulose 5-phosphate (non-oxidative stage)
Step 2 of 3: transaldolase (EC 2.2.1.2). Genes: Taldo1 (PELURI_R13939, A0A7L3BVI3)
  D-sedoheptulose 7-phosphate + D-glyceraldehyde 3-phosphate = D-erythrose 4-phosphate + beta-D-fructose 6-phosphate [RHEA:17053]

Sub-pathway: D-ribulose 5-phosphate from D-glucose 6-phosphate (oxidative stage)
Step 2 of 3: 6-phosphogluconolactonase (EC 3.1.1.31). Genes: Pgls_0 (PELURI_R05832, A0A7L3CMM7)
  6-phospho-D-glucono-1,5-lactone + H2O = 6-phospho-D-gluconate + H(+) [RHEA:12556]
Step 2 of 3: 6-phosphogluconolactonase (EC 3.1.1.31); glucose-6-phosphate dehydrogenase (NADP(+)) (EC 1.1.1.49); glucose-6-phosphate dehydrogenase [NAD(P)(+)] (EC 1.1.1.363); glucose 1-dehydrogenase [NAD(P)(+)] (EC 1.1.1.47). Genes: H6pd (PELURI_R04593, A0A7L3BVB8)
  6-phospho-D-glucono-1,5-lactone + H2O = 6-phospho-D-gluconate + H(+) [RHEA:12556]
  D-glucose 6-phosphate + NADP(+) = 6-phospho-D-glucono-1,5-lactone + NADPH + H(+) [RHEA:15841]
  D-glucose 6-phosphate + NAD(+) = 6-phospho-D-glucono-1,5-lactone + NADH + H(+) [RHEA:38215]
  D-glucose + NAD(+) = D-glucono-1,5-lactone + NADH + H(+) [RHEA:14293]
  2-deoxy-D-glucose 6-phosphate + NADP(+) = 2-deoxy-6-phospho-D-glucono-1,5-lactone + NADPH + H(+) [RHEA:62068]
  D-glucose + NADP(+) = D-glucono-1,5-lactone + NADPH + H(+) [RHEA:14405]
  D-galactose 6-phosphate + NAD(+) = 6-phospho-D-galactono-1,5-lactone + NADH + H(+) [RHEA:62076]
  D-glucosamine 6-phosphate + NADP(+) = 2-amino-2-deoxy-6-phospho-D-glucono-1,5-lactone + NADPH + 2 H(+) [RHEA:62088]
  D-glucose 6-sulfate + NADP(+) = 6-sulfo-D-glucono-1,5-lactone + NADPH + H(+) [RHEA:62080]
  2-deoxy-D-glucose 6-phosphate + NAD(+) = 2-deoxy-6-phospho-D-glucono-1,5-lactone + NADH + H(+) [RHEA:62064]
  D-galactose 6-phosphate + NADP(+) = 6-phospho-D-galactono-1,5-lactone + NADPH + H(+) [RHEA:62072]
Step 3 of 3: phosphogluconate dehydrogenase (NADP(+)-dependent, decarboxylating) (EC 1.1.1.44). Genes: Pgd (PELURI_R12733, A0A7L3BZ51)
  6-phospho-D-gluconate + NADP(+) = D-ribulose 5-phosphate + CO2 + NADPH [RHEA:10116]

Not placed at a step:
Other members. Genes: Rpia (PELURI_R08137, A0A7L3BI98)
